A KEGG organism pathway
Organism: Fusobacterium mortiferum (Prokaryotes > Bacteria > Fusobacteriota > Fusobacterium)
Projected from a reference pathway through KEGG orthologs, so not all of it need apply to this organism.

[Reaction sequence 1 (genes listed for only part of it)]
1. Ammonia => L-Glutamine. ATP + L-Glutamate + Ammonia <=> ADP + Orthophosphate + L-Glutamine (R00253, EC 6.3.1.2). Catalysed by glutamine synthetase: C4N19_05110.
2. L-Glutamine => Carbamoyl phosphate. 2 ATP + L-Glutamine + HCO3- + H2O <=> 2 ADP + Orthophosphate + L-Glutamate + Carbamoyl phosphate (R00575, EC 6.3.5.5). Catalysed by carbamoyl-phosphate synthase large subunit: C4N19_10820; carbamoyl-phosphate synthase small subunit: C4N19_10825.
3. Carbamoyl phosphate => L-Citrulline. Reaction R01398. No gene is listed for this step.
4. L-Citrulline => N-(L-Arginino)succinate. ATP + L-Citrulline + L-Aspartate <=> AMP + Diphosphate + N-(L-Arginino)succinate (R01954, EC 6.3.4.5). Catalysed by argininosuccinate synthase: C4N19_01045.
5. N-(L-Arginino)succinate => L-Arginine. N-(L-Arginino)succinate <=> Fumarate + L-Arginine (R01086, EC 4.3.2.1). Catalysed by argininosuccinate lyase: argH (C4N19_03170).
6. L-Arginine => CO2 + Ammonia. Reaction R13308. No gene is listed for this step.

[Further reactions]
  L-Glutamate <=> Ammonia. L-Glutamate + NADP+ + H2O <=> 2-Oxoglutarate + Ammonia + NADPH + H+ (R00248, EC 1.4.1.4). Catalysed by glutamate dehydrogenase (NADP+): C4N19_06155.
  L-Glutamine => Ammonia. L-Glutamine + H2O <=> L-Glutamate + Ammonia (R00256, EC 3.5.1.2, 6.3.5.5). Catalysed by glutaminase: glsA (C4N19_05230); carbamoyl-phosphate synthase large subunit: C4N19_10820; carbamoyl-phosphate synthase small subunit: C4N19_10825.
  2-Oxoglutarate => L-Glutamate. L-Aspartate + 2-Oxoglutarate <=> Oxaloacetate + L-Glutamate (R00355, EC 2.6.1.1). Catalysed by aspartate aminotransferase: C4N19_10140.

This pathway is Arginine biosynthesis - Fusobacterium mortiferum.
KEGG pathway fmo00220
Class: Metabolism > Amino acid metabolism
